Organism: Oryza sativa Japonica Group

Receptors in cell-cell communication lists:
1. Os06g0126250: listed by PlantPhoneDB; from orthologs
2. Os06g0334300: listed by PlantPhoneDB; from orthologs
3. Q75IR9: listed by PlantPhoneDB; from orthologs
4. Q7XTT9: listed by PlantPhoneDB; from orthologs
5. Q94HA8: listed by PlantPhoneDB; from orthologs

Ligand: Os03g0333200